Aromatic Compounds Degradation, Toluene Pathway in Listeria floridensis FSL S10 1187
Subsystem of EMBL GEMs Listeria floridensis FSL S10 1187, a genome-scale metabolic model of Listeria floridensis FSL S10 1187. It holds 5 reactions and 5 genes.
The model file names no subsystems; reactions are grouped by the subsystem or pathway that their identifiers have in BiGG, VMH, KEGG or MetaCyc, so a group may be only a fragment of its pathway.

1. Catechol 2 3 dioxygenase, EC 1.13.11.2
   O2 + Catechol → 2-Hydroxymuconate semialdehyde  (cytosol)
   Genes: WP_036098283.1

2. 2 Hydroxymuconate semialdehyde, EC 1.2.1.85
   H2O + Nicotinamide adenine dinucleotide + 2-Hydroxymuconate semialdehyde → 3 H+ + Nicotinamide adenine dinucleotide - reduced + 2-Hydroxymuconate  (cytosol)
   Genes: WP_036098290.1

3. 4 oxalocrotonate tautomerase, EC 5.3.2.6
   2-Hydroxymuconate ⇌ 4-oxalocrotonate  (cytosol)
   Genes: WP_036098285.1

4. 4 oxalocrotonate decarboxylase
   H+ + 4-oxalocrotonate → CO2 + 2-Oxopent-4-enoate  (cytosol)
   Genes: WP_036096723.1

5. 2 hydroxymuconic semi aldehyde, EC 3.7.1.9
   H2O + 2-Hydroxymuconate semialdehyde → Formate + 2 H+ + 2-Oxopent-4-enoate  (cytosol)
   Genes: WP_036098282.1